Target: TMEM25
Organism: Homo sapiens
Evidence: text mining, prediction, high-throughput screens or automatic expansion of pathway diagrams; not curated as such by hand
Identifier: Q86YD3
Protein name: Transmembrane protein 25

Text-mined or predicted regulation:
1. Transcription factors without a cited paper, each regulates transcription of TMEM25: CTCF, E2F1, HNF4A, TFAP2C [PAZAR, DoRothEA confidence D]; SRF [ENCODE-proximal]

Intercellular roles and location: cell surface, ecm, intracellular, plasma membrane, plasma membrane transmembrane, secreted, transmembrane, transmembrane predicted